# Biotin metabolism - Microterricola viridarii
KEGG pathway mvd00780
Organism: Microterricola viridarii (Prokaryotes > Bacteria > Actinomycetota > Microterricola)
Projected from a reference pathway through KEGG orthologs, so not all of it need apply to this organism.
Class: Metabolism > Metabolism of cofactors and vitamins

Biotin (vitamin H or vitamin B7) is the essential cofactor of biotin-dependent carboxylases, such as pyruvate carboxylase and acetyl-CoA carboxylase. Mammals cannot synthesize biotin, while in bacteria, fungi, and plants it is synthesized from pimelate thioester through different pathways. In E. coli and many organisms, pimelate thioester is derived from malonyl-ACP. The pathway starts with the methylation to malonyl-ACP methyl ester, followed by the fatty acid chain elongation cycle to form pimeloyl-ACP methyl ester, which is then demethylated to form pimeloyl-ACP. Pimeloyl-ACP is converted to biotin through the final four steps in the biotin bicyclic ring assembly, which are conserved among biotin-producing organisms. In B. subtilis, biotin is derived from pimeloyl-ACP formed by oxidative cleavage of long-chain acyl-ACPs. Some bacteria synthesize biotin from pimeloyl-CoA derived from pimelate. Biotin is covalently attached to biotin-dependent carboxylase by biotin protein ligase, also known as holocarboxylase synthase in mammals, to form an active holocarboxylase. After degradation of the biotinylated carboxylase into biocytin, it is further degraded by biotinidase to release free biotin, which is recycled in holocarboxylase synthesis. Biotin is catabolized by beta-oxidation of the valeric acid side chain or oxidation of sulfur in the heterocyclic ring.

[Reactions]
- Malonyl-[acp] methyl ester => 3-Ketoglutaryl-[acp] methyl ester. Malonyl-[acp] methyl ester + Malonyl-[acyl-carrier protein] <=> 3-Ketoglutaryl-[acp] methyl ester + CO2 + Acyl-carrier protein (R10115, EC 2.3.1.179). Catalysed by 3-oxoacyl-[acyl-carrier-protein] synthase II: AWU67_06635.
- 3-Ketoglutaryl-[acp] methyl ester => 3-Hydroxyglutaryl-[acp] methyl ester. 3-Ketoglutaryl-[acp] methyl ester + NADPH + H+ <=> 3-Hydroxyglutaryl-[acp] methyl ester + NADP+ (R10116, EC 1.1.1.100). Catalysed by 3-oxoacyl-[acyl-carrier protein] reductase: AWU67_09930.
- Glutaryl-[acp] methyl ester => 3-Ketopimeloyl-[acp] methyl ester. Glutaryl-[acp] methyl ester + Malonyl-[acyl-carrier protein] <=> 3-Ketopimeloyl-[acp] methyl ester + CO2 + Acyl-carrier protein (R10119, EC 2.3.1.179). Catalysed by 3-oxoacyl-[acyl-carrier-protein] synthase II: AWU67_06635.
- 3-Ketopimeloyl-[acp] methyl ester => 3-Hydroxypimeloyl-[acp] methyl ester. 3-Ketopimeloyl-[acp] methyl ester + NADPH + H+ <=> 3-Hydroxypimeloyl-[acp] methyl ester + NADP+ (R10120, EC 1.1.1.100). Catalysed by 3-oxoacyl-[acyl-carrier protein] reductase: AWU67_09930.
- Biotin => Biotinyl-5'-AMP. ATP + Biotin <=> Diphosphate + Biotinyl-5'-AMP (R01074, EC 6.3.4.15). Catalysed by BirA family transcriptional regulator, biotin operon repressor / biotin---[acetyl-CoA-carboxylase] ligase: AWU67_01870.
- Biotinyl-5'-AMP => Holo-[carboxylase]. Biotinyl-5'-AMP + Apo-[carboxylase] <=> AMP + Holo-[carboxylase] (R05145, EC 6.3.4.15). Catalysed by BirA family transcriptional regulator, biotin operon repressor / biotin---[acetyl-CoA-carboxylase] ligase: AWU67_01870.

[Compounds on the reference map, across all species]
L-Lysine; Urea; Biotin; 7,8-Diaminononanoate; Pimeloyl-CoA; 8-Amino-7-oxononanoate; Malonyl-[acyl-carrier protein]; Biotinyl-CoA; Dethiobiotin; Pimelate; Biocytin; Biotinyl-5'-AMP; Holo-[carboxylase]; Malonyl-[acp] methyl ester; Pimeloyl-[acyl-carrier protein]; Pimeloyl-[acyl-carrier protein] methyl ester; 3-Ketoglutaryl-[acp] methyl ester; 3-Hydroxyglutaryl-[acp] methyl ester; Enoylglutaryl-[acp] methyl ester; Glutaryl-[acp] methyl ester; 3-Ketopimeloyl-[acp] methyl ester; 3-Hydroxypimeloyl-[acp] methyl ester; Enoylpimeloyl-[acp] methyl ester; Bisnorbiotin; Tetranorbiotin; Biotin sulfoxide; Biotin sulfone; Long-chain acyl-[acyl-carrier protein]; 8-Amino-7-(carboxyamino)nonanoate

[Related pathways]
- Fatty acid biosynthesis; Lysine degradation
